L-methionine biosynthesis via de novo pathway in Streptomyces harbinensis

Class: Amino-acid biosynthesis. Proteins placed by automatic annotation (unreviewed entries).

Sub-pathway: L-homoserine from L-aspartate
Step 1 of 3: aspartate kinase (EC 2.7.2.4). Genes: SAMN05444716_104504 (A0A1I6TA34)
  L-aspartate + ATP = 4-phospho-L-aspartate + ADP [RHEA:23776]
Step 2 of 3: aspartate-semialdehyde dehydrogenase (EC 1.2.1.11). Genes: asd (SAMN05444716_10244, A0A1I6QHX5)
  L-aspartate 4-semialdehyde + phosphate + NADP(+) = 4-phospho-L-aspartate + NADPH + H(+) [RHEA:24284]
Step 3 of 3: homoserine dehydrogenase (EC 1.1.1.3). Genes: SAMN05444716_11118 (A0A1I6VZF7)
  L-homoserine + NAD(+) = L-aspartate 4-semialdehyde + NADH + H(+) [RHEA:15757]
  L-homoserine + NADP(+) = L-aspartate 4-semialdehyde + NADPH + H(+) [RHEA:15761]

Sub-pathway: L-methionine from L-homocysteine (MetE route)
Step 1 of 1: 5-methyltetrahydropteroyltriglutamate--homocysteine S-methyltransferase (EC 2.1.1.14). Genes: metE (SAMN05444716_101420, A0A1I6PCN3)
  5-methyltetrahydropteroyltri-L-glutamate + L-homocysteine = tetrahydropteroyltri-L-glutamate + L-methionine [RHEA:21196]

Sub-pathway: L-methionine from L-homocysteine (MetH route)
Step 1 of 1: methionine synthase (EC 2.1.1.13). Genes: SAMN05444716_102275 (A0A1I6QT80)
  (6S)-5-methyl-5,6,7,8-tetrahydrofolate + L-homocysteine = (6S)-5,6,7,8-tetrahydrofolate + L-methionine [RHEA:11172]
